Pathway: Pantothenate and CoA biosynthesis - Azospirillum baldaniorum Sp245
KEGG pathway abs00770
Organism: Azospirillum baldaniorum Sp245 (Prokaryotes > Bacteria > Alphaproteobacteria > Azospirillum)
Derived from the reference map by orthology, which does not show that the pathway is active here.
Class: Metabolism > Metabolism of cofactors and vitamins

## Pantothenate biosynthesis, valine/L-aspartate => pantothenate (module M00119, complete in this genome)
(1) L-Valine <=> 3-Methyl-2-oxobutanoic acid. L-Valine + 2-Oxoglutarate <=> 3-Methyl-2-oxobutanoic acid + L-Glutamate (R01214, EC 2.6.1.42). Catalysed by branched-chain amino acid aminotransferase: AZOBR_200131, ilvE (AZOBR_p130192), pabC (AZOBR_p230039).
(2) 3-Methyl-2-oxobutanoic acid => 2-Dehydropantoate. 5,10-Methylenetetrahydrofolate + 3-Methyl-2-oxobutanoic acid + H2O <=> Tetrahydrofolate + 2-Dehydropantoate (R01226, EC 2.1.2.11). Catalysed by 3-methyl-2-oxobutanoate hydroxymethyltransferase: panB (AZOBR_100084).
(3) 2-Dehydropantoate <=> (R)-Pantoate. (R)-Pantoate + NADP+ <=> 2-Dehydropantoate + NADPH + H+ (R02472, EC 1.1.1.169). Catalysed by 2-dehydropantoate 2-reductase: panE (AZOBR_100406), AZOBR_180262, apbA (AZOBR_p210186), AZOBR_p270265.
(4) New starting compound: L-Aspartate => beta-Alanine. L-Aspartate <=> beta-Alanine + CO2 (R00489, EC 4.1.1.11). Catalysed by aspartate 1-decarboxylase: panD (AZOBR_p1100029).
(5) (R)-Pantoate + beta-Alanine => Pantothenate. ATP + (R)-Pantoate + beta-Alanine <=> AMP + Diphosphate + Pantothenate (R02473, EC 6.3.2.1). Catalysed by pantoate--beta-alanine ligase: panC (AZOBR_140166).

## Coenzyme A biosynthesis, pantothenate => CoA (module M00120, complete in this genome)
(1) Pantothenate => D-4'-Phosphopantothenate. ATP + Pantothenate <=> ADP + D-4'-Phosphopantothenate (R03018, EC 2.7.1.33). Catalysed by type III pantothenate kinase: AZOBR_100258.
(2) D-4'-Phosphopantothenate => (R)-4'-Phosphopantothenoyl-L-cysteine. CTP + D-4'-Phosphopantothenate + L-Cysteine <=> CMP + Diphosphate + (R)-4'-Phosphopantothenoyl-L-cysteine (R04231, EC 6.3.2.5). Catalysed by phosphopantothenoylcysteine decarboxylase / phosphopantothenate---cysteine ligase: coaBC (AZOBR_10233).
(3) (R)-4'-Phosphopantothenoyl-L-cysteine => Pantetheine 4'-phosphate. (R)-4'-Phosphopantothenoyl-L-cysteine <=> Pantetheine 4'-phosphate + CO2 (R03269, EC 4.1.1.36). Catalysed by phosphopantothenoylcysteine decarboxylase / phosphopantothenate---cysteine ligase: coaBC.
(4) Pantetheine 4'-phosphate <=> Dephospho-CoA. ATP + Pantetheine 4'-phosphate <=> Diphosphate + Dephospho-CoA (R03035, EC 2.7.7.3). Catalysed by pantetheine-phosphate adenylyltransferase: coaD (AZOBR_p120068).
(5) Dephospho-CoA => CoA. ATP + Dephospho-CoA <=> ADP + CoA (R00130, EC 2.7.1.24). Catalysed by dephospho-CoA kinase: coaE (AZOBR_10393).

## Further reactions
  3-Aminopropanal => beta-Alanine. 3-Aminopropanal + NAD+ + H2O <=> beta-Alanine + NADH + H+ (R00904, EC 1.2.1.3). Catalysed by aldehyde dehydrogenase (NAD+): alDH2B (AZOBR_p310175), AZOBR_p340076, AZOBR_p440112.
  Pantetheine 4'-phosphate <=> Dephospho-CoA. Dephospho-CoA + H2O <=> Pantetheine 4'-phosphate + AMP (R03036, EC 3.6.1.9). Catalysed by nucleoside triphosphate diphosphatase: mazG (AZOBR_p110027).
  CoA + Apo-[acyl-carrier protein] => Acyl-carrier protein + Adenosine 3',5'-bisphosphate. CoA + Apo-[acyl-carrier protein] <=> Adenosine 3',5'-bisphosphate + Acyl-carrier protein (R01625, EC 2.7.8.7, 2.7.8.-). Catalysed by holo-[acyl-carrier protein] synthase: acpS (AZOBR_p1170089); 4'-phosphopantetheinyl transferase: AZOBR_p1100021.
  Pyruvate => (S)-2-Acetolactate. (S)-2-Acetolactate + CO2 <=> 2 Pyruvate (R00226, EC 2.2.1.6). Catalysed by acetolactate synthase I/II/III large subunit: ilvI (AZOBR_100110), AZOBR_p210189; acetolactate synthase I/III small subunit: ilvH (AZOBR_100111).
  (S)-2-Acetolactate => (R)-2,3-Dihydroxy-3-methylbutanoate. (R)-2,3-Dihydroxy-3-methylbutanoate + NADP+ <=> (S)-2-Acetolactate + NADPH + H+ (R04439, EC 1.1.1.86). Catalysed by ketol-acid reductoisomerase: ilvC (AZOBR_100112).
  (R)-2,3-Dihydroxy-3-methylbutanoate => 3-Methyl-2-oxobutanoic acid. (R)-2,3-Dihydroxy-3-methylbutanoate <=> 3-Methyl-2-oxobutanoic acid + H2O (R04441, EC 4.2.1.9). Catalysed by dihydroxy-acid dehydratase: ilvD (AZOBR_p110151).
  5,6-Dihydrouracil => 3-Ureidopropionate. 5,6-Dihydrouracil + H2O <=> 3-Ureidopropionate (R02269, EC 3.5.2.2). Catalysed by dihydropyrimidinase: hyuA1 (AZOBR_p210124).
  3-Ureidopropionate => beta-Alanine. 3-Ureidopropionate + H2O <=> beta-Alanine + CO2 + Ammonia (R00905, EC 3.5.1.6). Catalysed by beta-ureidopropionase / N-carbamoyl-L-amino-acid hydrolase: amaB (AZOBR_p210187), AZOBR_p360007.
  Pantetheine => Pantetheine 4'-phosphate. ATP + Pantetheine <=> ADP + Pantetheine 4'-phosphate (R02971, EC 2.7.1.33). Catalysed by type III pantothenate kinase: AZOBR_100258.
  N-((R)-Pantothenoyl)-L-cysteine => (R)-4'-Phosphopantothenoyl-L-cysteine. ATP + N-((R)-Pantothenoyl)-L-cysteine <=> ADP + (R)-4'-Phosphopantothenoyl-L-cysteine (R04391, EC 2.7.1.33). Catalysed by type III pantothenate kinase: AZOBR_100258.

## Modules complete in this genome
  Valine/isoleucine biosynthesis, pyruvate => valine / 2-oxobutanoate => isoleucine (M00019)
  Pantothenate biosynthesis, valine/L-aspartate => pantothenate (M00119)
  Coenzyme A biosynthesis, pantothenate => CoA (M00120)
